Organism: Mus musculus (translated from human by orthology)

Regulation collected from pathway and interaction resources:
- Signalling regulators without a cited paper, each activates [this gene product]: Clk1 [Wang]
- Binding partners, no direction known: Fxr2 [HuRI, IntAct; PMID 25416956, 32296183]; Htt [IntAct, Lit-BM-17; PMID 23275563, 32814053]; Optn [HINT, IntAct; PMID 20195357, 32814053]; Traf2 [HuRI, IntAct; PMID 25416956, 32296183]

Target: Zmat2
Identifier: Q9CPW7
Protein name: Zinc finger matrin-type protein 2